EMBL GEMs Couchioplanes caeruleus subsp caeruleus DSM 43634: Valine, leucine, and isoleucine metabolism
Organism: Couchioplanes caeruleus subsp caeruleus DSM 43634
20 reactions and 19 genes.
The model file names no subsystems; reactions are grouped by the subsystem or pathway that their identifiers have in BiGG, VMH, KEGG or MetaCyc, so a group may be only a fragment of its pathway.

1. 3-hydroxyisobutyryl-CoA hydrolase, EC 3.1.2.4
   H2O + (S)-3-Hydroxyisobutyryl-CoA => Coenzyme A + H+ + 3-Hydroxy-2-methylpropanoate  (cytosol)
   Genes: WP_071806484.1

2. 3-hydroxyisobutyrate dehydrogenase, EC 1.1.1.35
   Nicotinamide adenine dinucleotide + 3-Hydroxy-2-methylpropanoate => H+ + Nicotinamide adenine dinucleotide - reduced + (S)-Methylmalonate semialdehyde  (cytosol)

3. Acetolactate synthase, EC 2.2.1.6
   H+ + 2 Pyruvate => (S)-2-Acetolactate + CO2  (cytosol)
   Genes: (WP_071805122.1 and WP_071805667.1) or (WP_071805654.1 and WP_071805667.1)

4. Ketol-acid reductoisomerase (2,3-dihydroxy-3-methylbutanoate), EC 1.1.1.86
   (R)-2,3-Dihydroxy-3-methylbutanoate + Nicotinamide adenine dinucleotide phosphate <=> (S)-2-Acetolactate + H+ + Nicotinamide adenine dinucleotide phosphate - reduced  (cytosol)
   Genes: WP_071803086.1

5. Acyl CoA dehydrogenase  isobutyryl CoA, EC 1.3.99.2
   O2 + 2 Isobutyryl-CoA => 2 H2O + 2 2-Methylprop-2-enoyl-CoA  (cytosol)
   Genes: WP_071804014.1 or WP_084556024.1

6. Dihydroxy-acid dehydratase (2,3-dihydroxy-3-methylbutanoate), EC 4.2.1.9
   (R)-2,3-Dihydroxy-3-methylbutanoate => 3-Methyl-2-oxobutanoate + H2O  (cytosol)
   Genes: WP_071805652.1 or WP_071808706.1

7. 2-isopropylmalate synthase, EC 2.3.3.13
   3-Methyl-2-oxobutanoate + Acetyl-CoA + H2O => 3-Carboxy-3-hydroxy-4-methylpentanoate + Coenzyme A + H+  (cytosol)
   Genes: WP_071807140.1

8. 2-isopropylmalate hydratase, EC 4.2.1.33
   2-Isopropylmaleate + H2O <=> 3-Carboxy-3-hydroxy-4-methylpentanoate  (cytosol)
   Genes: WP_071807644.1 and WP_071807647.1

9. Valine dehydrogenase, EC 1.4.1.23, 1.4.1.9
   H2O + Nicotinamide adenine dinucleotide + L-Valine <=> 3-Methyl-2-oxobutanoate + H+ + Nicotinamide adenine dinucleotide - reduced + Ammonium  (cytosol)
   Genes: WP_071803351.1

10. Valine transaminase, EC 2.6.1.6
   2-Oxoglutarate + L-Valine <=> 3-Methyl-2-oxobutanoate + L-Glutamate  (cytosol)
   Genes: WP_071805662.1

11. Isoleucine transaminase, EC 2.6.1.42
   2-Oxoglutarate + L-Isoleucine <=> (S)-3-Methyl-2-oxopentanoate + L-Glutamate  (cytosol)
   Genes: WP_071805662.1

12. Leucine transaminase, EC 2.6.1.67
   2-Oxoglutarate + L-Leucine <=> 4-Methyl-2-oxopentanoate + L-Glutamate  (cytosol)
   Genes: WP_071805662.1

13. L leucine dehydrogenase, EC 1.4.1.9
   H2O + L-Leucine + Nicotinamide adenine dinucleotide <=> 4-Methyl-2-oxopentanoate + H+ + Nicotinamide adenine dinucleotide - reduced + Ammonium  (cytosol)
   Genes: WP_071803351.1

14. 3-isopropylmalate dehydrogenase, EC 1.1.1.85
   3-Carboxy-2-hydroxy-4-methylpentanoate + Nicotinamide adenine dinucleotide => 3-Carboxy-4-methyl-2-oxopentanoate + H+ + Nicotinamide adenine dinucleotide - reduced  (cytosol)
   Genes: WP_071805661.1

15. 2-Oxo-4-methyl-3-carboxypentanoate decarboxylation, EC 1.1.1.85
   3-Carboxy-4-methyl-2-oxopentanoate + H+ => 4-Methyl-2-oxopentanoate + CO2  (cytosol)
   Genes: none (spontaneous)

16. 3-isopropylmalate dehydratase, EC 4.2.1.33
   3-Carboxy-2-hydroxy-4-methylpentanoate <=> 2-Isopropylmaleate + H2O  (cytosol)
   Genes: WP_071807644.1 and WP_071807647.1

17. L-threonine deaminase, EC 4.3.1.19
   L-Threonine => 2-Oxobutanoate + Ammonium  (cytosol)
   Genes: WP_071804235.1 or WP_071804325.1 or WP_084556148.1

18. 2-aceto-2-hydroxybutanoate synthase, EC 2.2.1.6
   2-Oxobutanoate + H+ + Pyruvate => (S)-2-Aceto-2-hydroxybutanoate + CO2  (cytosol)

19. Ketol-acid reductoisomerase (2-Acetolactate), EC 1.1.1.86
   (S)-2-Aceto-2-hydroxybutanoate + H+ + Nicotinamide adenine dinucleotide phosphate - reduced <=> (R)-2,3-Dihydroxy-3-methylpentanoate + Nicotinamide adenine dinucleotide phosphate  (cytosol)
   Genes: WP_071803086.1 or WP_071805655.1

20. Dihydroxy-acid dehydratase (2,3-dihydroxy-3-methylpentanoate), EC 4.2.1.9
   (R)-2,3-Dihydroxy-3-methylpentanoate => (S)-3-Methyl-2-oxopentanoate + H2O  (cytosol)
   Genes: WP_071805652.1 or WP_071808706.1